Cholesterol biosynthesis in Chunga burmeisteri

Class: Steroid biosynthesis. Proteins placed by automatic annotation (unreviewed entries).

Member: Delta(14)-sterol reductase (EC 1.3.1.70). Genes: Lbr (CHUBUR_R06933, A0A7K5GT09)
  4,4-dimethyl-5alpha-cholesta-8,24-dien-3beta-ol + NADP(+) = 4,4-dimethyl-5alpha-cholesta-8,14,24-trien-3beta-ol + NADPH + H(+) [RHEA:18561]
  4,4-dimethyl-8,14-cholestadien-3beta-ol + NADPH + H(+) = 4,4-dimethyl-5alpha-cholest-8-en-3beta-ol + NADP(+) [RHEA:46812]
  5alpha-cholest-8,14-dien-3beta-ol + NADPH + H(+) = 5alpha-cholest-8-en-3beta-ol + NADP(+) [RHEA:46456]
Member: diphosphomevalonate decarboxylase (EC 4.1.1.33). Genes: Mvd (CHUBUR_R05381, A0A7K5GY16)
  (R)-5-diphosphomevalonate + ATP = isopentenyl diphosphate + ADP + CO2 + phosphate [RHEA:23732]
Member: 7-dehydrocholesterol reductase (EC 1.3.1.21). Genes: Dhcr7 (CHUBUR_R05972, A0A7K5G930)
  cholesterol + NADP(+) = 7-dehydrocholesterol + NADPH + H(+) [RHEA:23984]
  7-dehydrodesmosterol + NADPH + H(+) = desmosterol + NADP(+) [RHEA:46740]
